# Cysteine and methionine metabolism - Dyella caseinilytica
KEGG pathway dcs00270
Organism: Dyella caseinilytica (Prokaryotes > Bacteria > other Gammaproteobacteria > Dyella)
Genes are placed on KEGG's reference pathway by orthology. The organism may not use every step.
Class: Metabolism > Amino acid metabolism

Methionine salvage pathway (module M00034, complete in this genome)
1. L-Methionine => S-Adenosyl-L-methionine. Orthophosphate + Diphosphate + S-Adenosyl-L-methionine <=> ATP + L-Methionine + H2O (R00177, EC 2.5.1.6). Catalysed by S-adenosylmethionine synthetase: ISN74_02295.
2. S-Adenosyl-L-methionine => S-Adenosylmethioninamine. S-Adenosyl-L-methionine + H+ <=> S-Adenosylmethioninamine + CO2 (R00178, EC 4.1.1.50). Catalysed by S-adenosylmethionine decarboxylase: speD (ISN74_15895).
3. S-Adenosylmethioninamine => 5'-Methylthioadenosine. S-Adenosylmethioninamine + Putrescine <=> 5'-Methylthioadenosine + Spermidine (R01920, EC 2.5.1.16). Catalysed by spermidine synthase: speE (ISN74_00470).
4. 5'-Methylthioadenosine => 5-Methylthio-D-ribose. Reaction R01401. No gene is listed for this step.
5. 5-Methylthio-D-ribose => S-Methyl-5-thio-D-ribose 1-phosphate. Reaction R04143. No gene is listed for this step.
  Alternative to steps 4-5: 5'-Methylthioadenosine => S-Methyl-5-thio-D-ribose 1-phosphate. 5'-Methylthioadenosine + Orthophosphate <=> Adenine + S-Methyl-5-thio-D-ribose 1-phosphate (R01402, EC 2.4.2.28). Catalysed by purine-nucleoside/S-methyl-5'-thioadenosine phosphorylase / adenosine deaminase: pgeF (ISN74_02855).
6. S-Methyl-5-thio-D-ribose 1-phosphate <=> S-Methyl-5-thio-D-ribulose 1-phosphate (R04420, EC 5.3.1.23). Catalysed by methylthioribose-1-phosphate isomerase: mtnA (ISN74_07050).
7. S-Methyl-5-thio-D-ribulose 1-phosphate => 2,3-Diketo-5-methylthiopentyl-1-phosphate. S-Methyl-5-thio-D-ribulose 1-phosphate <=> 2,3-Diketo-5-methylthiopentyl-1-phosphate + H2O (R07392, EC 4.2.1.109). Catalysed by methylthioribulose-1-phosphate dehydratase: ISN74_10945.
8. 2,3-Diketo-5-methylthiopentyl-1-phosphate => 2-Hydroxy-3-keto-5-methylthiopentenyl-1-phosphate. Reaction R07393. No gene is listed for this step.
9. 2-Hydroxy-3-keto-5-methylthiopentenyl-1-phosphate => 1,2-Dihydroxy-5-(methylthio)pent-1-en-3-one. Reaction R07394. No gene is listed for this step.
  Alternative to steps 8-9: 2,3-Diketo-5-methylthiopentyl-1-phosphate => 1,2-Dihydroxy-5-(methylthio)pent-1-en-3-one. 2,3-Diketo-5-methylthiopentyl-1-phosphate + H2O <=> 1,2-Dihydroxy-5-(methylthio)pent-1-en-3-one + Orthophosphate (R07395, EC 3.1.3.77). Catalysed by enolase-phosphatase E1: mtnC (ISN74_10955).
10. 1,2-Dihydroxy-5-(methylthio)pent-1-en-3-one => 4-Methylthio-2-oxobutanoic acid. 1,2-Dihydroxy-5-(methylthio)pent-1-en-3-one + Oxygen <=> 4-Methylthio-2-oxobutanoic acid + Formate (R07364, EC 1.13.11.54). Catalysed by 1,2-dihydroxy-3-keto-5-methylthiopentene dioxygenase: ISN74_10950.
11. 4-Methylthio-2-oxobutanoic acid => L-Methionine. 4-Methylthio-2-oxobutanoic acid + L-Glutamate <=> L-Methionine + 2-Oxoglutarate (R07396, EC 2.6.1.57). Catalysed by aromatic-amino-acid transaminase: ISN74_00840.

Cysteine biosynthesis, homocysteine + serine => cysteine (module M00338, complete in this genome)
1. L-Serine + L-Homocysteine => L-Cystathionine. L-Serine + L-Homocysteine <=> L-Cystathionine + H2O (R01290, EC 4.2.1.22). Catalysed by cystathionine beta-synthase: ISN74_17045.
2. L-Cystathionine <=> L-Cysteine. L-Cystathionine + H2O <=> L-Cysteine + Ammonia + 2-Oxobutanoate (R01001, EC 4.4.1.1). Catalysed by cystathionine gamma-lyase: ISN74_16830.

Methionine biosynthesis, aspartate => homoserine => methionine (module M00017, partly present)
1. L-Aspartate => 4-Phospho-L-aspartate. ATP + L-Aspartate <=> ADP + 4-Phospho-L-aspartate (R00480, EC 2.7.2.4). Catalysed by bifunctional diaminopimelate decarboxylase / aspartate kinase: ISN74_03610.
2. 4-Phospho-L-aspartate => L-Aspartate 4-semialdehyde. L-Aspartate 4-semialdehyde + Orthophosphate + NADP+ <=> 4-Phospho-L-aspartate + NADPH + H+ (R02291, EC 1.2.1.11). Catalysed by aspartate-semialdehyde dehydrogenase: ISN74_11760.
3. L-Aspartate 4-semialdehyde <=> L-Homoserine. L-Homoserine + NAD+ <=> L-Aspartate 4-semialdehyde + NADH + H+ (R01773, EC 1.1.1.3). Catalysed by homoserine dehydrogenase: ISN74_02225, ISN74_18890. Alternatively: L-Homoserine + NADP+ <=> L-Aspartate 4-semialdehyde + NADPH + H+ (R01775, EC 1.1.1.3). Catalysed by homoserine dehydrogenase: ISN74_02225, ISN74_18890.
4. L-Homoserine <=> O-Succinyl-L-homoserine. Succinyl-CoA + L-Homoserine <=> CoA + O-Succinyl-L-homoserine (R01777, EC 2.3.1.46). Catalysed by homoserine O-acetyltransferase/O-succinyltransferase: ISN74_02215, ISN74_06480.
5. O-Succinyl-L-homoserine => L-Cystathionine. O-Succinyl-L-homoserine + L-Cysteine <=> L-Cystathionine + Succinate (R03260, EC 2.5.1.48). Catalysed by cystathionine gamma-synthase: metB (ISN74_02220).
6. From the product of step 3: L-Homoserine => O-Phospho-L-homoserine. ATP + L-Homoserine <=> ADP + O-Phospho-L-homoserine (R01771, EC 2.7.1.39). Catalysed by homoserine kinase: ISN74_18895.
7. O-Phospho-L-homoserine => L-Cystathionine. Reaction R13363. No gene is listed for this step.
8. L-Cystathionine => L-Homocysteine. Reaction R01286. No gene is listed for this step.
9. L-Homocysteine => L-Methionine. 5-Methyltetrahydrofolate + L-Homocysteine <=> Tetrahydrofolate + L-Methionine (R00946, EC 2.1.1.13). Catalysed by 5-methyltetrahydrofolate--homocysteine methyltransferase: ISN74_12530, metH (ISN74_12535). Alternatively: 5-Methyltetrahydropteroyltri-L-glutamate + L-Homocysteine <=> Tetrahydropteroyltri-L-glutamate + L-Methionine (R04405, EC 2.1.1.14). Catalysed by 5-methyltetrahydropteroyltriglutamate--homocysteine methyltransferase: metE (ISN74_02300).

Further reactions
  S-Adenosyl-L-homocysteine => L-Homocysteine. S-Adenosyl-L-homocysteine + H2O <=> Adenosine + L-Homocysteine (R00192, EC 3.13.2.1). Catalysed by adenosylhomocysteinase: ISN74_02255.
  O-Acetyl-L-serine + Hydrogen sulfide => L-Cysteine. O-Acetyl-L-serine + Hydrogen sulfide <=> L-Cysteine + Acetate (R00897, EC 2.5.1.47). Catalysed by cysteine synthase: ISN74_02210, cysK (ISN74_15250).
  5'-Methylthioadenosine => 5'-S-Methyl-5'-thioinosine. 5'-Methylthioadenosine + H2O <=> 5'-S-Methyl-5'-thioinosine + Ammonia (R09660, EC 3.5.4.31). Catalysed by 5-methylthioadenosine/S-adenosylhomocysteine deaminase: ISN74_04800.
  5'-S-Methyl-5'-thioinosine => S-Methyl-5-thio-D-ribose 1-phosphate. 5'-S-Methyl-5'-thioinosine + Orthophosphate <=> Hypoxanthine + S-Methyl-5-thio-D-ribose 1-phosphate (R09668, EC 2.4.2.44). Catalysed by 5'-methylthioinosine phosphorylase: ISN74_07480.
  1,2-Dihydroxy-5-(methylthio)pent-1-en-3-one => 3-(Methylthio)propanoate. 1,2-Dihydroxy-5-(methylthio)pent-1-en-3-one + Oxygen <=> 3-(Methylthio)propanoate + Formate + CO (R07363, EC 1.13.11.53). Catalysed by 1,2-dihydroxy-3-keto-5-methylthiopentene dioxygenase: ISN74_10950.
  S-Inosyl-L-homocysteine => S-Adenosyl-L-homocysteine. S-Adenosyl-L-homocysteine + H2O <=> S-Inosyl-L-homocysteine + Ammonia (R00193, EC 3.5.4.28). Catalysed by 5-methylthioadenosine/S-adenosylhomocysteine deaminase: ISN74_04800.
  L-Homoserine => O-Acetyl-L-homoserine. Acetyl-CoA + L-Homoserine <=> CoA + O-Acetyl-L-homoserine (R01776, EC 2.3.1.31). Catalysed by homoserine O-acetyltransferase/O-succinyltransferase: ISN74_02215, ISN74_06480.
  O-Acetyl-L-homoserine => L-Homocysteine. O-Acetyl-L-homoserine + Thiosulfate + Thioredoxin + H+ <=> L-Homocysteine + Sulfite + Thioredoxin disulfide + Acetate (R02026). Catalysed by cystathionine gamma-synthase: metB.
  O-Acetyl-L-homoserine => L-Cystathionine. O-Acetyl-L-homoserine + L-Cysteine <=> L-Cystathionine + Acetate (R03217, EC 2.5.1.48). Catalysed by cystathionine gamma-synthase: metB.
  O-Succinyl-L-homoserine => 2-Oxobutanoate. O-Succinyl-L-homoserine + H2O <=> 2-Oxobutanoate + Succinate + Ammonia (R00999, EC 2.5.1.48). Catalysed by cystathionine gamma-synthase: metB.
  2-Oxobutanoate <=> (S)-2-Aminobutanoate. (S)-2-Aminobutanoate + 2-Oxoglutarate <=> 2-Oxobutanoate + L-Glutamate (R10991, EC 2.6.1.42). Catalysed by branched-chain amino acid aminotransferase: ISN74_00805, ISN74_02245.
  (S)-2-Aminobutanoate => gamma-L-Glutamyl-L-2-aminobutyrate. ATP + L-Glutamate + (S)-2-Aminobutanoate <=> ADP + Orthophosphate + gamma-L-Glutamyl-L-2-aminobutyrate (R10993, EC 6.3.2.2). Catalysed by glutamate---cysteine ligase: ISN74_17520.
  O-Succinyl-L-homoserine => L-Homocysteine. O-Succinyl-L-homoserine + Hydrogen sulfide <=> L-Homocysteine + Succinate (R01288, EC 2.5.1.48). Catalysed by cystathionine gamma-synthase: metB.
  L-Cysteine <=> Pyruvate. L-Cysteine + H2O <=> Hydrogen sulfide + Pyruvate + Ammonia (R00782, EC 4.4.1.1). Catalysed by cystathionine gamma-lyase: ISN74_16830.
  3-Sulfino-L-alanine <=> L-Alanine + Sulfur dioxide (R00863, EC 4.1.1.12). Catalysed by aspartate 4-decarboxylase: ISN74_02670.
  3-Sulfino-L-alanine => 3-Sulfinylpyruvate. 3-Sulfino-L-alanine + 2-Oxoglutarate <=> 3-Sulfinylpyruvate + L-Glutamate (R02619, EC 2.6.1.1). Catalysed by aspartate aminotransferase: ISN74_06045.
  Mercaptopyruvate => Pyruvate. Mercaptopyruvate + Thioredoxin <=> Hydrogen sulfide + Pyruvate + Thioredoxin disulfide (R03105, EC 2.8.1.2). Catalysed by thiosulfate/3-mercaptopyruvate sulfurtransferase: ISN74_06275.
  L-Cysteine <=> Mercaptopyruvate. L-Cysteine + 2-Oxoglutarate <=> Mercaptopyruvate + Glutamate (R00896, EC 2.6.1.1). Catalysed by aspartate aminotransferase: ISN74_06045.
  L-Cysteate <=> 3-Sulfopyruvate. L-Cysteate + 2-Oxoglutarate <=> 3-Sulfopyruvate + L-Glutamate (R02433, EC 2.6.1.1). Catalysed by aspartate aminotransferase: ISN74_06045.
  L-Cystine => Thiocysteine. L-Cystine + H2O <=> Pyruvate + Ammonia + Thiocysteine (R02408, EC 4.4.1.1). Catalysed by cystathionine gamma-lyase: ISN74_16830.
  L-Serine => Dehydroalanine. L-Serine <=> Dehydroalanine + H2O (R00590, EC 4.3.1.17). Catalysed by L-serine dehydratase: ISN74_15430.
  O-Phospho-L-serine <=> 3-Phosphonooxypyruvate. O-Phospho-L-serine + 2-Oxoglutarate <=> 3-Phosphonooxypyruvate + L-Glutamate (R04173, EC 2.6.1.52). Catalysed by phosphoserine aminotransferase: serC (ISN74_10705).
  3-Phosphonooxypyruvate <=> 3-Phospho-D-glycerate. 3-Phospho-D-glycerate + NAD+ <=> 3-Phosphonooxypyruvate + NADH + H+ (R01513, EC 1.1.1.95). Catalysed by D-3-phosphoglycerate dehydrogenase / 2-oxoglutarate reductase: serA (ISN74_04100).
  O-Phospho-L-serine => L-Cysteine. O-Phospho-L-serine + Hydrogen sulfide <=> L-Cysteine + Orthophosphate (R07274, EC 2.5.1.47). Catalysed by cysteine synthase: ISN74_02210, cysK.
  L-Methionine S-oxide => L-Methionine. L-Methionine + Thioredoxin disulfide + H2O <=> L-Methionine S-oxide + Thioredoxin (R02025, EC 1.8.4.14). Catalysed by L-methionine (R)-S-oxide reductase: ISN74_17690.
  (2R)-3-Sulfolactate <=> 3-Sulfopyruvate. (2R)-3-Sulfolactate + NAD+ <=> 3-Sulfopyruvate + NADH + H+ (R07136, EC 1.1.1.37). Catalysed by malate dehydrogenase: ISN74_06050.

Modules complete in this genome
  Methionine salvage pathway (M00034)
  Cysteine biosynthesis, homocysteine + serine => cysteine (M00338)
